oleate biosynthesis I (plants)

Organism: Cajanus Cajan
Source: PigeonpeaCyc enzyme list, placed on PMN pathways by enzyme name (computationally predicted pathway/genome database)

Reaction steps:
1. a stearoyl-[acp] + 2 reduced ferredoxin [iron-sulfur] cluster + dioxygen + 2 H+ => an oleoyl-[acp] + 2 oxidized ferredoxin [iron-sulfur] cluster + 2 H2O (EC 1.14.19.2; RXN-7903)
   enzyme: stearoyl-[acyl-carrier-protein] 9-desaturase, encoded by CAJAN_11159.1, CAJAN_11163.1, CAJAN_31221.1, CAJAN_44875.1, CAJAN_01482.1
2. an oleoyl-[acp] + H2O => a soluble [acyl-carrier protein] + oleate + H+ (EC 3.1.2.14; 3.1.2.14-RXN)
   enzyme: Oleoyl-[acyl-carrier-protein] hydrolase, encoded by CAJAN_35537.1, CAJAN_08454.1, CAJAN_45758.1, CAJAN_28623.1, CAJAN_38678.1, CAJAN_07595.1, CAJAN_01838.1
3. oleate + coenzyme A + ATP => oleoyl-CoA + AMP + diphosphate (EC 6.2.1.3; RXN-9644)
   enzyme: acyl-CoA synthetase, encoded by CAJAN_11477.1, CAJAN_11946.1, CAJAN_13270.1, CAJAN_13696.1, CAJAN_27841.1, CAJAN_27843.1, CAJAN_07534.1, CAJAN_28181.1, CAJAN_23999.1, CAJAN_24000.1, CAJAN_01319.1, CAJAN_02328.1, CAJAN_29841.1

Genes (25): CAJAN_11159.1, CAJAN_11163.1, CAJAN_31221.1, CAJAN_44875.1, CAJAN_01482.1, CAJAN_35537.1, CAJAN_08454.1, CAJAN_45758.1, CAJAN_28623.1, CAJAN_38678.1, CAJAN_07595.1, CAJAN_01838.1, CAJAN_11477.1, CAJAN_11946.1, CAJAN_13270.1, CAJAN_13696.1, CAJAN_27841.1, CAJAN_27843.1, CAJAN_07534.1, CAJAN_28181.1, CAJAN_23999.1, CAJAN_24000.1, CAJAN_01319.1, CAJAN_02328.1, CAJAN_29841.1

Identifier: PWY-5147
Synonyms: stearoyl-ACP desaturation pathway
Pathway class: Oleate Biosynthesis
Part of: superpathway of fatty acid biosynthesis II (plant)
Linked pathways: a stearoyl-[acp] -> stearate biosynthesis II (bacteria and plants)
Evidence in the reference record: computational

Summary (from the reference record of this pathway):
In most plants, the primary products of the fatty acid biosynthesis pathway (fatty acid elongation -- saturated) are palmitoyl-ACP (16:0-ACP) and stearoyl-ACP (18:0-ACP) which give rise to the two commonly found saturated fatty acids palmitate (16:0) and stearate (18:0) respectively. In addition to saturated fatty acids, plants also produce a large amount of unsaturated fatty acids such as 16:1, 16:2, 16:3, 18:1, 18:2, and 18:3. Stearoyl-ACP desaturase (a delta9 desaturase) is ubiquitous to plants. It introduces the first double bond to stearoyl-ACP in generating oleoyl-ACP (18:1-ACP) which gives rise to oleate (18:1), the most common mono-unsaturated fatty acid. After free oleate and palmitate have been incorporated into lipids, additional double bounds are inserted to give rise to 16:1, 16:2, 16:3, 18:2, and 18:3 unsaturated fatty acids (glycolipid desaturation, phospholipid desaturation).
